Organism: Bos taurus

Inferred computationally, by protein orthology, from the curated human pathway; names of forms and residue numbers follow that pathway's proteins.

Steps, following the curated links (steps without a link are placed after those that make their inputs):

Step 1: PYCR1 decamer reduces (S)-1-pyrroline-5-carboxylate to L-Pro
1PYR-5COOH + 2 H+ + NADH => NAD + L-Pro
Location: mitochondrial matrix
Catalysed by: PYCR1 decamer, pyrroline-5-carboxylate reductase activity (EC 1.5.1.2)
Where:
  1PYR-5COOH = (S)-1-pyrroline-5-carboxylate
  L-Pro = L-proline zwitterion
  PYCR1 decamer = complex of 10 PYCR1
References, PMID: 16730026, 19648921, 23024808
Leads to: step 4

Step 2: glutamine + H2O => glutamate + NH4+ (GLS)
L-Gln + H2O => NH4+ + L-Glu
Location: mitochondrial matrix
Catalysed by: GLS dimers, glutaminase activity (EC 3.5.1.2)
Where:
  L-Gln = L-glutamine zwitterion
  L-Glu = L-glutamate(1-)
  GLS dimers = any of GLS dimer, GLS2 dimer
  GLS dimer = complex of 2 F1MM79
  GLS2 dimer = complex of 2 GLS2
References, PMID: 11015561, 10620514, 3214421
Follows, from another pathway: Glutamine transport from astrocytes
Leads to: step 8, step 4, step 7, step 3
Leads on, in another pathway, to: L-Glutamate loading of synaptic vesicle

Step 3: GOT2 transaminates OA and L-Glu
OA + L-Glu => 2OG + L-Asp
Location: mitochondrial matrix
Catalysed by: GOT2 dimer, L-aspartate:2-oxoglutarate transaminase activity (EC 2.6.1.1)
Where:
  OA = oxaloacetate(2-)
  2OG = 2-oxoglutarate(2-)
  L-Asp = L-aspartate(1-)
  GOT2 dimer = complex of 2 PXLP-K279-GOT2
  PXLP-K279-GOT2: with N6-pyridoxal phosphate-L-lysine at 279
References, PMID: 26902786, 4052435, 31422819
Follows, from another pathway: PC carboxylates PYR to OA; MDH2 dimer dehydrogenates MAL; SLC25A12,13 exchange L-Glu and L-Asp; SLC25A18,22 import L-Glu, H+
Leads on, in another pathway, to: Exchange of cytosolic 2-oxoadipate for mitochondrial 2-oxoglutarate; SLC25A11 exchanges 2-OG and MAL; SLC25A12,13 exchange L-Glu and L-Asp

Step 4: H2O + L-glutamate + NAD(+) => 2-oxoglutarate + H(+) + NADH + NH4(+)
NAD(P)+ + L-Glu + H2O => 2OG + NAD(P)H + NH4+ + H+
Location: mitochondrial matrix
Catalysed by: GLUD hexamer, L-glutamate dehydrogenase [NAD(P)+] activity (EC 1.4.1.3)
Activators (+): ADP
Negative regulators: GTP
Where:
  NAD(P)+ = any of NAD, NADP+
  NAD(P)H = any of NADH, NADPH
  GLUD hexamer = complex of 6 GLUD1
References, PMID: 11903050, 429360, 12054821

Step 5: 2-oxoglutarate + H(+) + NADH + NH4(+) => H2O + L-glutamate + NAD(+)
2OG + NAD(P)H + NH4+ + H+ => NAD(P)+ + L-Glu + H2O
Location: mitochondrial matrix
Catalysed by: GLUD hexamer, L-glutamate dehydrogenase [NAD(P)+] activity (EC 1.4.1.3)
Activators (+): ADP
Negative regulators: GTP
References, PMID: 11903050, 429360, 12054821
Leads to: step 7

Step 6: 2-oxoglutarate + L-ornithine => L-glutamate + L-glutamate 5-semialdehyde
2OG + L-Orn => L-Glu5S + L-Glu
Location: mitochondrial matrix
Catalysed by: OAT hexamer, L-ornithine transaminase activity (EC 2.6.1.13)
Where:
  L-Orn = L-ornithinium(1+)
  L-Glu5S = L-glutamic 5-semialdehyde zwitterion
  OAT hexamer = complex of 6 PXLP-OAT(26-439)
  PXLP-OAT(26-439): with N6-pyridoxal phosphate-L-lysine at 292
References, PMID: 1737786, 9514741, 6819292
Follows, from another pathway: L-citrulline(in) + L-ornithine(out) + H(+)(in) = L-citrulline(out) + L-ornithine(in) + H(+)(out)
Leads to: step 7

Step 7: ATP + H(+) + L-glutamate + NADPH => ADP + L-glutamate 5-semialdehyde + NADP(+) + phosphate
ATP + NADPH + H+ + L-Glu => Pi + L-Glu5S + NADP+ + ADP
Location: mitochondrial matrix
Catalysed by: P5CS dimers [mitochondrial inner membrane], delta1-pyrroline-5-carboxylate synthetase (NADP+) activity
Where:
  P5CS dimers = any of P5CS long isoform, dimer, P5CS short isoform, dimer
  P5CS long isoform, dimer = complex of 2 ALDH18A1(1-795)
  P5CS short isoform, dimer = complex of 2 ALDH18A1(1-793)
References, PMID: 10037775
Leads to: step 8

Step 8: L-glutamate + L-glutamate 5-semialdehyde => 2-oxoglutarate + L-ornithine
L-Glu5S + L-Glu => 2OG + L-Orn
Location: mitochondrial matrix
Catalysed by: OAT hexamer, L-ornithine transaminase activity (EC 2.6.1.13)
References, PMID: 1737786
Leads on, in another pathway, to: carbamoyl phosphate + ornithine => citrulline + orthophosphate

Step 9: glutamate + NH4+ + ATP => glutamine + ADP + orthophosphate [GLUL]
L-Glu + ATP + NH4+ => Pi + ADP + L-Gln + H+
Location: cytosol
Catalysed by: GLUL decamer, glutamine synthetase activity (EC 6.3.1.2)
Where:
  GLUL decamer = complex of 10 GLUL
References, PMID: 18005987, 16267323
Follows, from another pathway: glutamate uptake by astrocytes
Leads to: step 10
Leads on, in another pathway, to: Glutamine transport from astrocytes

Step 10: glutamine + pyruvate => 2-oxoglutaramate + alanine
L-Gln + PYR => L-Ala + 2OGA
Location: cytosol
Catalysed by: PXLP-KYAT1 dimer, L-glutamine:pyruvate transaminase activity (EC 2.6.1.15)
Where:
  PYR = pyruvate
  L-Ala = L-alanine zwitterion
  2OGA = 2-oxoglutaramate
  PXLP-KYAT1 dimer = complex of 2 PXLP-K247-KYAT1 homologue F6Q816
  PXLP-K247-KYAT1 homologue F6Q816: with N6-pyridoxal phosphate-L-lysine at 247
References, PMID: 8294935, 7883047, 15364907, 19338303

Step 11: N-acetylaspartylglutamate synthase A ligates NAA, L-Glu forming NAAG
L-Glu + ATP + NAASP => Pi + ADP + NAAG + H+
Location: cytosol
Catalysed by: RIMKLA, RIMKLB, N-acetyl-L-aspartate-L-glutamate ligase activity
Where:
  NAASP = N-acetyl-L-aspartate(2-)
  NAAG = Ac-Asp-Glu(3-)
  RIMKLA, RIMKLB = any of RIMKLA, RIMKLB
References, PMID: 21644997, 20657015, 21454531

Step 12: (S)-1-pyrroline-5-carboxylate + NADPH + H+ => L-Pro + NADP+
NADPH + 1PYR-5COOH + 2 H+ => L-Pro + NADP+
Location: cytosol
Catalysed by: PYCR3 decamer, pyrroline-5-carboxylate reductase activity (EC 1.5.1.2)
Where:
  PYCR3 decamer = complex of 10 PYCR3
References, PMID: 2722838, 23024808

Step 13: PYCR2 decamer reduces (S)-1-pyrroline-5-carboxylate to L-Pro
NADPH + 1PYR-5COOH + 2 H+ => L-Pro + NADP+
Location: cytosol
Catalysed by: PYCR2 decamer, pyrroline-5-carboxylate reductase activity (EC 1.5.1.2)
Where:
  PYCR2 decamer = complex of 10 PYCR2
References, PMID: 9514741, 2722838, 23024808, 25865492

Members (13): ALDH18A1, F1MM79, F6Q816, GLS2, GLUD1, GLUL, GOT2, OAT, PYCR1, PYCR2, PYCR3, RIMKLA, RIMKLB

Name of the pathway: Glutamate and glutamine metabolism
Reactome R-BTA-8964539; GO: obsolete L-amino acid metabolic process (GO:0170033)

Parent pathway: Amino acid and derivative metabolism

References, PMID: 2205732, 1094924, 371355